# beta-Alanine metabolism - Staphylococcus auricularis
KEGG pathway saul00410
Organism: Staphylococcus auricularis (Prokaryotes > Bacteria > Bacilli > Staphylococcus)
The steps and any description are KEGG's general ones. This genome's genes are matched to them by orthology.
Class: Metabolism > Metabolism of other amino acids

Reactions
* beta-Alanine <=> 3-Oxopropanoate. beta-Alanine + 2-Oxoglutarate <=> 3-Oxopropanoate + L-Glutamate (R00908, EC 2.6.1.19). Catalysed by 4-aminobutyrate aminotransferase: I6G39_09840.
* 3-Aminopropanal => beta-Alanine. 3-Aminopropanal + NAD+ + H2O <=> beta-Alanine + NADH + H+ (R00904, EC 1.2.1.3). Catalysed by aldehyde dehydrogenase (NAD+): I6G39_03390, I6G39_10300.
* 4-Aminobutyraldehyde => 4-Aminobutanoate. 4-Aminobutyraldehyde + NAD+ + H2O <=> 4-Aminobutanoate + NADH + H+ (R02549, EC 1.2.1.3). Catalysed by aldehyde dehydrogenase (NAD+): I6G39_03390, I6G39_10300.
